A KEGG organism pathway
Organism: Streptomonospora litoralis (Prokaryotes > Bacteria > Actinomycetota > Streptomonospora)
Derived from the reference map by orthology, which does not show that the pathway is active here.

Reactions:
Cholesterol => Cholest-4-en-3-one. Cholesterol + Oxygen <=> Cholest-4-en-3-one + Hydrogen peroxide (R01459, EC 1.1.3.6). Catalysed by cholesterol oxidase: choD (EKD16_19755).
3-[(3aS,4S,5R,7aS)-5-Hydroxy-7a-methyl-1-oxooctahydro-1H-inden-4-yl]-3-oxopropanoyl-CoA => Acetyl-CoA + (3aS,4S,5R,7aS)-5-Hydroxy-7a-methyl-1-oxooctahydro-1H-indene-4-carboxyl-CoA. 3-[(3aS,4S,5R,7aS)-5-Hydroxy-7a-methyl-1-oxooctahydro-1H-inden-4-yl]-3-oxopropanoyl-CoA + CoA <=> (3aS,4S,5R,7aS)-5-Hydroxy-7a-methyl-1-oxooctahydro-1H-indene-4-carboxyl-CoA + Acetyl-CoA (R13479, EC 2.3.1.16). Catalysed by acetyl-CoA acyltransferase: paaJ1 (EKD16_02390), paaJ3 (EKD16_14610).
9-Carboxy-6-methyl-3,7-dioxononanoyl-CoA => Acetyl-CoA + 7-Carboxy-4-methyl-5-oxoheptanoyl-CoA. 9-Carboxy-6-methyl-3,7-dioxononanoyl-CoA + CoA <=> 7-Carboxy-4-methyl-5-oxoheptanoyl-CoA + Acetyl-CoA (R13483, EC 2.3.1.16). Catalysed by acetyl-CoA acyltransferase: paaJ1, paaJ3.
Delta4-Dafachronic acid => (25S)-3-Oxocholest-4-en-26-oyl-CoA. ATP + Delta4-Dafachronic acid + CoA <=> AMP + Diphosphate + (25S)-3-Oxocholest-4-en-26-oyl-CoA (R10770, EC 6.2.1.42). Catalysed by 3-oxocholest-4-en-26-oate---CoA ligase: EKD16_07035.
(25R)-3-Oxocholest-4-en-26-oate => (25R)-3-Oxocholest-4-en-26-oyl-CoA. (25R)-3-Oxocholest-4-en-26-oate + ATP + CoA <=> (25R)-3-Oxocholest-4-en-26-oyl-CoA + AMP + Diphosphate (R13461, EC 6.2.1.42). Catalysed by 3-oxocholest-4-en-26-oate---CoA ligase: EKD16_07035.
(25R)-3-Oxocholest-4-en-26-oyl-CoA <=> (25S)-3-Oxocholest-4-en-26-oyl-CoA (R13462, EC 5.1.99.4). Catalysed by alpha-methylacyl-CoA racemase: fldA2 (EKD16_20415).
3,24-Dioxocholest-4-en-26-oyl-CoA => Propanoyl-CoA + 3-Oxochol-4-en-24-oyl-CoA. 3,24-Dioxocholest-4-en-26-oyl-CoA + CoA <=> 3-Oxochol-4-en-24-oyl-CoA + Propanoyl-CoA (R13467, EC 2.3.1.16). Catalysed by acetyl-CoA acyltransferase: paaJ1, paaJ3.
3,22-Dioxochol-4-en-24-oyl-CoA => Acetyl-CoA + 3-Oxopregnene-20-carboxyl-CoA. 3,22-Dioxochol-4-en-24-oyl-CoA + CoA <=> 3-Oxopregnene-20-carboxyl-CoA + Acetyl-CoA (R13471, EC 2.3.1.16). Catalysed by acetyl-CoA acyltransferase: paaJ1, paaJ3.

This pathway is Steroid degradation - Streptomonospora litoralis.
KEGG pathway strr00984
Class: Metabolism > Xenobiotics biodegradation and metabolism
